Photosynthesis > photophosphorylation > chlororespiration > NADH dehydrogenase-like (NDH) complex > subcomplex A > component NdhN
Lupinus albus, MapMan bin assignment (PLAZA 5.0)

Identifier: 1.1.8.1.2.7
Parent bin: Photosynthesis > photophosphorylation > chlororespiration > NADH dehydrogenase-like (NDH) complex > subcomplex A

Genes assigned to this bin (1):
- Lalb_Chr20g0117241
